A KEGG organism pathway
Organism: Aquirufa lenticrescens (Prokaryotes > Bacteria > Bacteroidota > Aquirufa)
Derived from the reference map by orthology, which does not show that the pathway is active here.

[Reaction sequence 1]
(1) Pyruvate => (S)-2-Acetolactate. (S)-2-Acetolactate + CO2 <=> 2 Pyruvate (R00226, EC 2.2.1.6). Catalysed by acetolactate synthase I/II/III large subunit: ilvB (G9X62_07760); acetolactate synthase I/III small subunit: ilvN (G9X62_07765).
(2) (S)-2-Acetolactate <=> 3-Hydroxy-3-methyl-2-oxobutanoic acid (R05071, EC 1.1.1.86). Catalysed by ketol-acid reductoisomerase: ilvC (G9X62_07770).
(3) 3-Hydroxy-3-methyl-2-oxobutanoic acid <=> (R)-2,3-Dihydroxy-3-methylbutanoate. (R)-2,3-Dihydroxy-3-methylbutanoate + NADP+ <=> 3-Hydroxy-3-methyl-2-oxobutanoic acid + NADPH + H+ (R04440, EC 1.1.1.86). Catalysed by ketol-acid reductoisomerase: ilvC.
- Alternative to steps 2-3: (S)-2-Acetolactate => (R)-2,3-Dihydroxy-3-methylbutanoate. (R)-2,3-Dihydroxy-3-methylbutanoate + NADP+ <=> (S)-2-Acetolactate + NADPH + H+ (R04439, EC 1.1.1.86). Catalysed by ketol-acid reductoisomerase: ilvC.
(4) (R)-2,3-Dihydroxy-3-methylbutanoate => 3-Methyl-2-oxobutanoic acid. (R)-2,3-Dihydroxy-3-methylbutanoate <=> 3-Methyl-2-oxobutanoic acid + H2O (R04441, EC 4.2.1.9). Catalysed by dihydroxy-acid dehydratase: ilvD (G9X62_07755).
(5) 3-Methyl-2-oxobutanoic acid => L-Valine. L-Valine + 2-Oxoglutarate <=> 3-Methyl-2-oxobutanoic acid + L-Glutamate (R01214, EC 2.6.1.42). Catalysed by branched-chain amino acid aminotransferase: G9X62_00950.
(6) New starting compound: 2-Oxobutanoate => (S)-2-Aceto-2-hydroxybutanoate. Pyruvate + 2-Oxobutanoate <=> (S)-2-Aceto-2-hydroxybutanoate + CO2 (R08648, EC 2.2.1.6). Catalysed by acetolactate synthase I/II/III large subunit: ilvB; acetolactate synthase I/III small subunit: ilvN.
(7) (S)-2-Aceto-2-hydroxybutanoate <=> (R)-3-Hydroxy-3-methyl-2-oxopentanoate (R05069, EC 1.1.1.86). Catalysed by ketol-acid reductoisomerase: ilvC.
(8) (R)-3-Hydroxy-3-methyl-2-oxopentanoate <=> (R)-2,3-Dihydroxy-3-methylpentanoate. (R)-2,3-Dihydroxy-3-methylpentanoate + NADP+ <=> (R)-3-Hydroxy-3-methyl-2-oxopentanoate + NADPH + H+ (R05068, EC 1.1.1.86). Catalysed by ketol-acid reductoisomerase: ilvC.
(9) (R)-2,3-Dihydroxy-3-methylpentanoate => (S)-3-Methyl-2-oxopentanoic acid. (R)-2,3-Dihydroxy-3-methylpentanoate <=> (S)-3-Methyl-2-oxopentanoic acid + H2O (R05070, EC 4.2.1.9). Catalysed by dihydroxy-acid dehydratase: ilvD.
(10) (S)-3-Methyl-2-oxopentanoic acid => L-Isoleucine. L-Isoleucine + 2-Oxoglutarate <=> (S)-3-Methyl-2-oxopentanoic acid + L-Glutamate (R02199, EC 2.6.1.42). Catalysed by branched-chain amino acid aminotransferase: G9X62_00950.

[Reaction sequence 2]
(1) Pyruvate => (R)-2-Methylmalate. Acetyl-CoA + Pyruvate + H2O <=> (R)-2-Methylmalate + CoA (R07399, EC 2.3.3.21). Catalysed by (R)-citramalate synthase: G9X62_10970.
(2) (R)-2-Methylmalate => 2-Methylmaleate. (R)-2-Methylmalate <=> 2-Methylmaleate + H2O (R03896, EC 4.2.1.35). Catalysed by 3-isopropylmalate/(R)-2-methylmalate dehydratase large subunit: leuC (G9X62_10980); 3-isopropylmalate/(R)-2-methylmalate dehydratase small subunit: leuD (G9X62_10975).
(3) 2-Methylmaleate => D-erythro-3-Methylmalate. 2-Methylmaleate + H2O <=> D-erythro-3-Methylmalate (R03898, EC 4.2.1.35). Catalysed by 3-isopropylmalate/(R)-2-methylmalate dehydratase large subunit: leuC; 3-isopropylmalate/(R)-2-methylmalate dehydratase small subunit: leuD.
(4) D-erythro-3-Methylmalate => 2-Oxobutanoate. 2-Oxobutanoate + CO2 + NADH + H+ <=> D-erythro-3-Methylmalate + NAD+ (R00994, EC 1.1.1.85). Catalysed by 3-isopropylmalate dehydrogenase: leuB (G9X62_10965).

[Reaction sequence 3]
(1) 3-Methyl-2-oxobutanoic acid + Acetyl-CoA => alpha-Isopropylmalate. alpha-Isopropylmalate + CoA <=> Acetyl-CoA + 3-Methyl-2-oxobutanoic acid + H2O (R01213, EC 2.3.3.13). Catalysed by 2-isopropylmalate synthase: G9X62_07780.
(2) alpha-Isopropylmalate <=> (2R,3S)-3-Isopropylmalate. alpha-Isopropylmalate <=> 2-Isopropylmaleate + H2O (R03968, EC 4.2.1.33). Catalysed by 3-isopropylmalate/(R)-2-methylmalate dehydratase large subunit: leuC; 3-isopropylmalate/(R)-2-methylmalate dehydratase small subunit: leuD. Then: (2R,3S)-3-Isopropylmalate <=> 2-Isopropylmaleate + H2O (R04001, EC 4.2.1.33). Catalysed by 3-isopropylmalate/(R)-2-methylmalate dehydratase large subunit: leuC; 3-isopropylmalate/(R)-2-methylmalate dehydratase small subunit: leuD.
(3) (2R,3S)-3-Isopropylmalate => 4-Methyl-2-oxopentanoate. (2R,3S)-3-Isopropylmalate + NAD+ <=> (2S)-2-Isopropyl-3-oxosuccinate + NADH + H+ (R04426, EC 1.1.1.85). Catalysed by 3-isopropylmalate dehydrogenase: leuB. Then: 4-Methyl-2-oxopentanoate + CO2 <=> (2S)-2-Isopropyl-3-oxosuccinate (R01652). Non-enzymatic.

[Further reactions]
- L-Threonine => 2-Oxobutanoate. L-Threonine <=> 2-Oxobutanoate + Ammonia (R00996, EC 4.3.1.19). Catalysed by threonine dehydratase: ilvA (G9X62_07775).
- 3-Methyl-2-oxobutanoic acid <=> L-Valine. L-Valine + Pyruvate <=> 3-Methyl-2-oxobutanoic acid + L-Alanine (R01215, EC 2.6.1.66). Catalysed by alanine-synthesizing transaminase: G9X62_10525.
- L-Leucine <=> 4-Methyl-2-oxopentanoate. L-Leucine + 2-Oxoglutarate <=> 4-Methyl-2-oxopentanoate + L-Glutamate (R01090, EC 2.6.1.42). Catalysed by branched-chain amino acid aminotransferase: G9X62_00950.

[Compounds on the reference map, across all species]
Pyruvate; Acetyl-CoA; 2-Oxobutanoate; L-Leucine; 3-Methyl-2-oxobutanoic acid; L-Valine; L-Threonine; 4-Methyl-2-oxopentanoate; L-Isoleucine; (S)-3-Methyl-2-oxopentanoic acid; 2-Methylmaleate; alpha-Isopropylmalate; (R)-2-Methylmalate; 2-Isopropylmaleate; 3-Hydroxy-3-methyl-2-oxobutanoic acid; (2S)-2-Isopropyl-3-oxosuccinate; (R)-2,3-Dihydroxy-3-methylbutanoate; (2R,3S)-3-Isopropylmalate; (S)-2-Aceto-2-hydroxybutanoate; (R)-2,3-Dihydroxy-3-methylpentanoate; (S)-2-Acetolactate; D-erythro-3-Methylmalate; (R)-3-Hydroxy-3-methyl-2-oxopentanoate

Name of this pathway: Valine, leucine and isoleucine biosynthesis - Aquirufa lenticrescens
KEGG pathway alen00290
Class: Metabolism > Amino acid metabolism

[Modules complete in this genome]
- Valine/isoleucine biosynthesis, pyruvate => valine / 2-oxobutanoate => isoleucine (M00019)
- Isoleucine biosynthesis, pyruvate => 2-oxobutanoate (M00535)
- Isoleucine biosynthesis, threonine => 2-oxobutanoate => isoleucine (M00570)
- Leucine biosynthesis, 2-oxoisovalerate => 2-oxoisocaproate (M00432)

[Related pathways]
- Glycine, serine and threonine metabolism; Valine, leucine and isoleucine degradation; Pyruvate metabolism
